Thiamine biosynthesis in Bacteriovorax stolpii DSM 12778

Genome GCF_002872415.1 (Bdellovibrionota); 1 of 11 orthologous groups present.

- ThiN, Thiamine pyrophosphokinase (COG1564; EC 2.7.6.2): C0V70_RS10775 (WP_102243866.1, 219 aa)
Not found in this genome: ThiC (COG0422), ThiD (COG0351), ThiS (COG2104), ThiE (COG0352), ThiI (COG0301), ThiG (COG2022), ThiH (COG1060), ThiL (COG0611), ThiM (COG2145), ThiR (COG1992)
